DUMP biosynthesis in Saccharopolyspora erythraea NRRL 2338

Class: Pyrimidine metabolism. Proteins placed by automatic annotation (unreviewed entries).

Sub-pathway: dUMP from dCTP
Step 1 of 1: dCTP deaminase (dUMP-forming) (EC 3.5.4.30). Genes: dcd (SACE_7224, A4FQQ7)
  dCTP + 2 H2O = dUMP + NH4(+) + diphosphate [RHEA:19205]
